Pathway: FoxO signaling pathway - Atta cephalotes (leaf cutting ant)
KEGG pathway acep04068
Organism: Atta cephalotes (leaf cutting ant) (Eukaryotes > Animals > Insects > Hymenoptera)
Genes are placed on KEGG's reference pathway by orthology. The organism may not use every step.
Class: Environmental Information Processing > Signal transduction

The forkhead box O (FOXO) family of transcription factors regulates the expression of genes in cellular physiological events including apoptosis, cell-cycle control, glucose metabolism, oxidative stress resistance, and longevity. A central regulatory mechanism of FOXO proteins is phosphorylation by the serine-threonine kinase Akt/protein kinase B (Akt/PKB), downstream of phosphatidylinositol 3-kinase (PI3K), in response to insulin or several growth factors. Phosphorylation at three conserved residues results in the export of FOXO proteins from the nucleus to the cytoplasm, thereby decreasing expression of FOXO target genes. In contrast, the stress-activated c-Jun N-terminal kinase (JNK) and the energy sensing AMP-activated protein kinase (AMPK), upon oxidative and nutrient stress stimuli phosphorylate and activate FoxOs. Aside from PKB, JNK and AMPK, FOXOs are regulated by multiple players through several post-translational modifications, including phosphorylation, but also acetylation, methylation and ubiquitylation.

Interactions and regulation (reference wiring, genes placed by orthology):
Key: -> activation, -| inhibition, => induced expression, =| repressed expression, --- binding, -+- dissociation, ..> indirect effect, -/- lost interaction, ... state change.
babo -> Smox
ADP -> Lkb1
Lkb1 -> AMPKalpha/alc/SNF4Agamma; foxo (phosphorylation)
AMPKalpha/alc/SNF4Agamma -> foxo (phosphorylation)
AMP -> Lkb1
Med -> Smox
bsk -> foxo (phosphorylation)
nmo -| foxo (phosphorylation)
homer -> Pi3K92E/Pi3K21B (indirect effect)
Pi3K92E/Pi3K21B -> Phosphatidylinositol-3,4,5-trisphosphate
Phosphatidylinositol-3,4,5-trisphosphate -> Pdk1
Pdk1 -> IKKbeta; Akt (phosphorylation)
Akt -> IKKbeta (phosphorylation)
Akt -| foxo (phosphorylation)
IKKbeta -| foxo (phosphorylation)
IKKbeta -| Pten
Pten -| Phosphatidylinositol-3,4,5-trisphosphate (dephosphorylation)
chico -> Pi3K92E/Pi3K21B
105624182 [CSNK1E] -> foxo (phosphorylation)
105622634 [P38] -> foxo (phosphorylation)
105622080 [CDK2] -| foxo (phosphorylation)
Art1 -> foxo (methylation)
Usp7 -| foxo
foxo => 105623682 [CCNB2]/105625366 [CCNB3]; CycD; CycG; 105617947 [CDKN1B]; polo/SAK/105623226 [PLK2]; BNIP3/105625484 [BNIP3]; Atg12; Atg8a; Cat; Sod2; tefu; 105621209 [pckA]; 105625127 [FBXO25_32]
Egfr -> drk
drk -> Sos
Sos -> Ras85D
Ras85D -> Raf
Raf -> Dsor1 (phosphorylation)
Dsor1 -> rl (phosphorylation)
rl -| foxo (phosphorylation)

Genes:
babo (105627280): TGF-beta receptor type-1 [K04674; EC 2.7.11.30]
Med (105625203): mothers against decapentaplegic homolog 4-like [K04501]
Smox (105624937): mothers against decapentaplegic homolog 3 [K23605]
Lkb1 (105627507): serine/threonine-protein kinase STK11 [K07298; EC 2.7.11.1]
AMPKalpha (105627819): 5'-AMP-activated protein kinase catalytic subunit alpha-2 [K07198; EC 2.7.11.31]
alc (105619482): 5'-AMP-activated protein kinase subunit beta-2 [K07199]
SNF4Agamma (105621246): dentin sialophosphoprotein [K07200]
nmo (105619197): serine/threonine-protein kinase NLK [K04468; EC 2.7.11.24]
Skp2 (105620077): S-phase kinase-associated protein 2 [K03875]
105626244: CREB-binding protein [K04498; EC 2.3.1.48]
Sirt1 (105625845): NAD-dependent protein deacetylase sirtuin-1 [K11411; EC 2.3.1.286]
Usp7 (105627448): ubiquitin carboxyl-terminal hydrolase 7 [K11838; EC 3.4.19.12]
bsk (105619924): stress-activated protein kinase JNK [K04440; EC 2.7.11.24]
105617935: insulin-like growth factor II [K05459]
Ilp1 (105625577): LIRP [K04526]
chico (105627057): chitinase-like protein PB1E7.04c [K16172]
Pi3K92E (105620083): phosphatidylinositol 4,5-bisphosphate 3-kinase catalytic subunit delta isoform [K00922; EC 2.7.1.153]
Pi3K21B (105620878): uncharacterized protein LOC105620878 [K02649]
Pdk1 (105620300): 3-phosphoinositide-dependent protein kinase 1 [K06276; EC 2.7.11.1]
IKKbeta (105623150): inhibitor of nuclear factor kappa-B kinase subunit beta [K07209; EC 2.7.11.10]
Pten (105619919): phosphatidylinositol 3,4,5-trisphosphate 3-phosphatase and dual-specificity protein phosphatase PTEN [K01110; EC 3.1.3.16, 3.1.3.48, 3.1.3.67]
Akt (105623661): RAC-gamma serine/threonine-protein kinase [K04456; EC 2.7.11.1]
foxo (105624987): forkhead box protein O [K09408]
homer (105617819): homer protein homolog 1 [K15010]
105624182: casein kinase I isoform alpha [K08960; EC 2.7.11.1]
Egfr (105627284): epidermal growth factor receptor [K04361; EC 2.7.10.1]
drk (105619053): protein enhancer of sevenless 2B [K04364]
Sos (105618963): protein son of sevenless [K03099]
Ras85D (105617956): GTPase HRas [K07827]
Raf (105623044): serine/threonine-protein kinase A-Raf [K04365; EC 2.7.11.1]
Dsor1 (105625005): dual specificity mitogen-activated protein kinase kinase dSOR1 [K04368; EC 2.7.12.2]
rl (105627106): mitogen-activated protein kinase 1 [K04371; EC 2.7.11.24]
105622634: LOW QUALITY PROTEIN: mitogen-activated protein kinase 14B-like [K04441; EC 2.7.11.24]
105622080: cyclin-dependent kinase 2-like [K02206; EC 2.7.11.22]
Art1 (105617431): protein arginine N-methyltransferase 1 [K11434; EC 2.1.1.319]
105623366: forkhead box protein G1-like [K09385]
105623682: G2/mitotic-specific cyclin-B [K21770]
105625366: G2/mitotic-specific cyclin-B3 [K21771]
CycD (105619259): G1/S-specific cyclin-D2 [K10151]
CycG (105621213): cyclin-G2 [K10146]
105617947: uncharacterized protein LOC105617947 [K06624]
polo (105625390): serine/threonine-protein kinase PLK1 [K06631; EC 2.7.11.21]
105623226: serine/threonine-protein kinase PLK1-like [K08861; EC 2.7.11.21]
SAK (105626318): serine/threonine-protein kinase PLK4 [K08863; EC 2.7.11.21]
BNIP3 (105617780): uncharacterized protein LOC105617780 [K15464]
105625484: BCL2/adenovirus E1B 19 kDa protein-interacting protein 3-like [K15464]
Atg12 (105627483): autophagy protein 12-like [K08336]
Atg8a (105627469): gamma-aminobutyric acid receptor-associated protein [K08341]
Cat (105627239): catalase [K03781; EC 1.11.1.6]
Sod2 (105625059): superoxide dismutase [Mn], mitochondrial [K04564; EC 1.15.1.1]
tefu (105621874): serine-protein kinase ATM [K04728; EC 2.7.11.1]
105621209: phosphoenolpyruvate carboxykinase [GTP]-like [K01596; EC 4.1.1.32]
105625127: F-box only protein 32 [K10305]
